Organism: Coffea canephora

Inferred computationally, by protein orthology, from the curated rice pathway; names of forms and residue numbers follow that pathway's proteins.

Steps (the source gives no order):

Reaction 1: isochorismate synthase, plastid
Inputs: CRSM
Outputs: isochorismate
Compartment: plastid stroma
Enzyme or catalyst: Homologues of isochorismate synthase 1 (LOC_OS09G19734.1), isochorismate synthase activity (EC 5.4.4.2)
Where:
  CRSM = chorismic acid
  isochorismate = isochorismic acid
  Homologues of isochorismate synthase 1 (LOC_OS09G19734.1) = any of GSCOC_T00032178001, GSCOC_T00039515001, GSCOC_T00032177001

Reaction 2: 4-(2'-carboxyphenyl)-4-oxobutyryl-CoA->coenzyme A+1,4-dihydroxy-2-naphthoate
Inputs: 4-(2'-carboxyphenyl)-4-oxobutyryl-CoA [cytoplasm]
Outputs: CoA-SH [plastid stroma] + 1,4-dihydroxy-2-naphthoate [plastid stroma]
Enzyme or catalyst: Homologues of enoyl-CoA hydratase/isomerase family protein (LOC_OS01G47350.1) [plastid stroma]
Where:
  CoA-SH = coenzyme A(4-)
  1,4-dihydroxy-2-naphthoate = 1,4-dihydroxy-2-naphthoic acid
  Homologues of enoyl-CoA hydratase/isomerase family protein (LOC_OS01G47350.1) = any of GSCOC_T00032458001, GSCOC_T00038037001

Members (5): GSCOC_T00032177001, GSCOC_T00032178001, GSCOC_T00032458001, GSCOC_T00038037001, GSCOC_T00039515001

These steps make up the pathway: Phylloquinone biosynthesis
Plant Reactome R-CCN-1119498; GO: phylloquinone biosynthetic process (GO:0042372)

Part of: Cofactor biosyntheses